# Cellular respiration > oxidative phosphorylation > NADH dehydrogenase complex > module N (electron input) > component NQO1

Organism: Oryza sativa ssp. indica
Source: MapMan bin assignment (PLAZA 5.0)

Genes assigned to this bin (1):
- OsR498G0714853900.01

Identifier: 2.4.1.1.1
Parent bin: Cellular respiration > oxidative phosphorylation > NADH dehydrogenase complex > module N (electron input)
